Nicotinate and nicotinamide metabolism in Candidatus Methanoplasma termitum
Subsystem of KBase model GCF_000800805.1, a genome-scale metabolic model of Candidatus Methanoplasma termitum. It holds 8 reactions and 7 genes.
The model file names no subsystems; reactions are grouped by the subsystem or pathway that their identifiers have in BiGG, VMH, KEGG or MetaCyc, so a group may be only a fragment of its pathway.

- Glycerone-phosphate + Iminoaspartate -> 2 H2O + Phosphate + Quinolinate in the cytosol. glycerone phosphate:iminosuccinate alkyltransferase (cyclizing) (EC 2.5.1.72), encoded by nadA [Mpt1_RS03415].
- H+ + PRPP + Quinolinate -> CO2 + PPi + Nicotinate ribonucleotide in the cytosol. Nicotinate-nucleotide:pyrophosphate phosphoribosyltransferase (carboxylating) (EC 2.4.2.19), encoded by nadC [Mpt1_RS06380].
- PPi + Nicotinate ribonucleotide <-> PRPP + Niacin in the cytosol. Nicotinate D-ribonucleotide:diphosphate phosphoribosyltransferase (EC 2.4.2.11), encoded by Mpt1_RS01955.
- NH3 + Nicotinate ribonucleotide -> H2O + Nicotinamide ribonucleotide in the cytosol. Nicotinamide-D-ribonucleotide amidohydrolase (EC 3.5.1.42), no gene assigned.
- ATP + Nicotinamide ribonucleotide <-> NAD + PPi in the cytosol. ATP:nicotinamide-nucleotide adenylyltransferase (EC 2.7.7.1, 2.7.7.18), encoded by Mpt1_RS01375.
- H2O + Nicotinamide -> NH3 + Niacin in the cytosol. Nicotinamide amidohydrolase (EC 3.5.1.19, 3.5.1.4), encoded by Mpt1_RS04950.
- ATP + NAD <-> NADP + ADP + H+ in the cytosol. ATP:NAD+ 2'-phosphotransferase (EC 2.7.1.23), encoded by Mpt1_RS00640.
- ATP + NH3 + Deamido-NAD -> NAD + PPi + AMP + 2 H+ in the cytosol. deamido-NAD+:ammonia ligase (AMP-forming) (EC 6.3.1.5, 6.3.5.1), encoded by Mpt1_RS03970.